Organism: Roseinatronobacter bogoriensis subsp. barguzinensis. Proteins placed by automatic annotation (unreviewed entries).

Sub-pathway: dinitrogen from nitrate
Step 4 of 4: nitrous-oxide reductase (EC 1.7.2.4). Genes: nosZ (BG454_18025, A0A2K8KEQ1)
  N2 + 2 Fe(III)-[cytochrome c] + H2O = nitrous oxide + 2 Fe(II)-[cytochrome c] + 2 H(+) [RHEA:43108]

Pathway: nitrate reduction (denitrification) (nitrogen metabolism) in Roseinatronobacter bogoriensis subsp. barguzinensis.
